Organism: Geotalea uraniireducens Rf4. Proteins placed by automatic annotation (unreviewed entries).

Sub-pathway: FMN from riboflavin (ATP route)
Step 1 of 1: riboflavin kinase (EC 2.7.1.26); FAD synthase (EC 2.7.7.2). Genes: Gura_2686 (A5G4Z2)
  riboflavin + ATP = FMN + ADP + H(+) [RHEA:14357]
  FMN + ATP + H(+) = FAD + diphosphate [RHEA:17237]

Pathway: FMN biosynthesis (cofactor biosynthesis) in Geotalea uraniireducens Rf4.
